Menaquinone biosynthesis in Alkalicoccus urumqiensis

Class: Quinol/quinone metabolism. Proteins placed by automatic annotation (unreviewed entries).

Sub-pathway: menaquinol from 1,4-dihydroxy-2-naphthoate
Step 2 of 2: demethylmenaquinone methyltransferase (EC 2.1.1.163). Genes: menG (C6I21_02475, A0A2P6MKJ5)
  a 2-demethylmenaquinol + S-adenosyl-L-methionine = a menaquinol + S-adenosyl-L-homocysteine + H(+) [RHEA:42640]

Not placed at a step:
Member: futalosine hydrolase (EC 3.2.2.26). Genes: mqnB (C6I21_06650, A0A2P6MI91)
  futalosine + H2O = dehypoxanthine futalosine + hypoxanthine [RHEA:25904]
Member: aminodeoxyfutalosine synthase (EC 2.5.1.120). Genes: mqnE (C6I21_08325, A0A2P6MGV9)
  3-[(1-carboxyvinyl)-oxy]benzoate + S-adenosyl-L-methionine + H2O = 6-amino-6-deoxyfutalosine + hydrogencarbonate + L-methionine + H(+) [RHEA:33075]
Member: cyclic dehypoxanthinyl futalosine synthase (EC 1.21.98.1). Genes: mqnC (C6I21_15315, A0A2P6MDF1)
  dehypoxanthine futalosine + S-adenosyl-L-methionine = cyclic dehypoxanthinylfutalosinate + 5'-deoxyadenosine + L-methionine + H(+) [RHEA:33083]
Member: 5,8-dihydroxy-2-naphthoate synthase (EC 4.1.99.29). Genes: mqnD (C6I21_06655, A0A2P6MI63)
  cyclic dehypoxanthinylfutalosinate = 1,4-dihydroxy-6-naphthoate + dihydroxyacetone [RHEA:33087]
Member: chorismate dehydratase (EC 4.2.1.151). Genes: mqnA (C6I21_02485, A0A2P6MKI5)
  chorismate = 3-[(1-carboxyvinyl)-oxy]benzoate + H2O [RHEA:40051]
Other members. Genes: C6I21_03050 (A0A2P6MKX6)
